phytol degradation in Saccharina japonica
Subsystem of sjapgem S.japonica carotenoid curated, a genome-scale metabolic model of Saccharina japonica. It holds 4 reactions and 23 genes.

reaction | equation | compartment | EC | gene rule | PMID
phytol dehydrogenase | NAD+ + phytol => NADH + phytenal + H+ | cytosol | - | (SJ14768) or (SJ07759) or (SJ21601) | -
aldehyde dehydrogenase (NAD) | NAD+ + H2O + phytenal => NADH + 2 H+ + phytenate | cytosol | - | (SJ11330) or (SJ22552) or (SJ06470) or (SJ17249) or (SJ06047) or (SJ00435) or (SJ09287) or (SJ06359) or (SJ11331) or (SJ10107) or (SJ06456) or (SJ05897) | -
phytenoyl-CoA synthetase | phytenate + ATP + CoA => AMP + diphosphate + phytenoyl-CoA | cytosol | - | (SJ03650) or (SJ13972) or (SJ08691) or (SJ08692) or (SJ05591) or (SJ08690) | -
2-enoyl thioester reductase | phytenoyl-CoA + NADPH + H+ => phytanoyl-CoA + NADP+ | cytosol | - | (SJ08543) or (SJ16948) | -

Genes: SJ14768, SJ07759, SJ21601, SJ11330, SJ22552, SJ06470, SJ17249, SJ06047, SJ00435, SJ09287, SJ06359, SJ11331, SJ10107, SJ06456, SJ05897, SJ03650, SJ13972, SJ08691, SJ08692, SJ05591, SJ08690, SJ08543, SJ16948